Tetrahydrofolate biosynthesis in Aspergillus arachidicola

Class: Cofactor biosynthesis. Proteins placed by automatic annotation (unreviewed entries).

Sub-pathway: 4-aminobenzoate from chorismate
Step 1 of 2: aminodeoxychorismate synthase (EC 2.6.1.85). Genes: AARAC_004217 (A0A2G7G2V9)
  chorismate + L-glutamine = 4-amino-4-deoxychorismate + L-glutamate [RHEA:11672]

Sub-pathway: 7,8-dihydrofolate from 2-amino-4-hydroxy-6-hydroxymethyl-7,8-dihydropteridine diphosphate and 4-aminobenzoate
Step 1 of 2: dihydropteroate synthase (EC 2.5.1.15); 2-amino-4-hydroxy-6-hydroxymethyldihydropteridine diphosphokinase (EC 2.7.6.3); dihydroneopterin aldolase (EC 4.1.2.25). Genes: AARAC_006655 (A0A2G7EMS0)
  (7,8-dihydropterin-6-yl)methyl diphosphate + 4-aminobenzoate = 7,8-dihydropteroate + diphosphate [RHEA:19949]
  6-hydroxymethyl-7,8-dihydropterin + ATP = (7,8-dihydropterin-6-yl)methyl diphosphate + AMP + H(+) [RHEA:11412]
  7,8-dihydroneopterin = 6-hydroxymethyl-7,8-dihydropterin + glycolaldehyde [RHEA:10540]

Not placed at a step:
Other members. Genes: AARAC_004052 (A0A2G7G8A3)
